Sec pathway in Allobacillus halotolerans BCRC 17939

Genome GCF_028743495.1 (Bacilli); 7 of 9 orthologous groups present.

- SecA, Preprotein translocase subunit SecA (COG0653): PT602_RS09855 (WP_216687601.1, 836 aa)
- SecE, Preprotein translocase subunit SecE (COG0690): PT602_RS13740 (WP_144163602.1, 55 aa)
- SecG, Protein translocase subunit SecG (COG1314): PT602_RS09560 (WP_144163001.1, 77 aa)
- SecY, Preprotein translocase subunit SecY (COG0201): PT602_RS00065 (WP_144163567.1, 430 aa)
- Srp, Signal recognition particle GTPase Srp/Ffh (COG0541): PT602_RS05140 (WP_216687520.1, 446 aa)
- FtsY, Signal recognition particle GTPase FtsY (COG0552): PT602_RS05130 (WP_216687521.1, 331 aa)
- YidC, Membrane protein insertase Oxa1/YidC/SpoIIIJ (COG0706): PT602_RS08935 (WP_274236137.1, 194 aa), PT602_RS13095 (WP_186278633.1, 257 aa)
Not found in this genome: SecB (COG1952), Oxa1 (COG1422)
